One subsystem of Gut microbiome atlas model msp_0857, a genome-scale metabolic model of unclassified Muribaculaceae (metagenomic species pangenome msp_0857): 3 reactions.
The model file names no subsystems; reactions are grouped by the subsystem or pathway that their identifiers have in BiGG, VMH, KEGG or MetaCyc, so a group may be only a fragment of its pathway.

1. L-Alanine racemase, EC 5.1.1.1
   L-Alanine ⇌ D-Alanine  (cytosol)

2. D-Alanine:2-oxoglutarate aminotransferase, EC 2.6.1.21
   2-Oxoglutarate + D-Alanine ⇌ Pyruvate + D-Glutamate  (cytosol)

3. D-AlanineD-Alanine ligase (ADP-forming), EC 6.3.2.4
   ATP + 2 D-Alanine → ADP + Phosphate + H+ + Ala-Ala  (cytosol)

Subsystem: D-Alanine metabolism